Organism: Roseospirillum parvum. Proteins placed by automatic annotation (unreviewed entries).

Sub-pathway: cob(II)yrinate a,c-diamide from sirohydrochlorin (anaerobic route)
Step 10 of 10: cobyrinate a,c-diamide synthase (glutamine-hydrolyzing) (EC 6.3.5.11). Genes: cbiA (SAMN05421742_102332, A0A1G7WVB3)
  cob(II)yrinate + 2 L-glutamine + 2 ATP + 2 H2O = cob(II)yrinate a,c diamide + 2 L-glutamate + 2 ADP + 2 phosphate + 2 H(+) [RHEA:26289]

Sub-pathway: adenosylcobalamin from cob(II)yrinate a,c-diamide
Step 2 of 7: corrinoid adenosyltransferase (EC 2.5.1.17). Genes: SAMN05421742_10427 (A0A1G7Z7I3)
  2 cob(II)yrinate a,c diamide + reduced [electron-transfer flavoprotein] + 2 ATP = 2 adenosylcob(III)yrinate a,c-diamide + 2 triphosphate + oxidized [electron-transfer flavoprotein] + 3 H(+) [RHEA:11528]
  2 cob(II)alamin + reduced [electron-transfer flavoprotein] + 2 ATP = 2 adenosylcob(III)alamin + 2 triphosphate + oxidized [electron-transfer flavoprotein] + 3 H(+) [RHEA:28671]
Step 5 of 7: adenosylcobinamide-phosphate guanylyltransferase (EC 2.7.7.62); adenosylcobinamide kinase (EC 2.7.1.156). Genes: SAMN05421742_11720 (A0A1G8FYG9)
  adenosylcob(III)inamide phosphate + GTP + H(+) = adenosylcob(III)inamide-GDP + diphosphate [RHEA:22712]
  adenosylcob(III)inamide + ATP = adenosylcob(III)inamide phosphate + ADP + H(+) [RHEA:15769]
  adenosylcob(III)inamide + GTP = adenosylcob(III)inamide phosphate + GDP + H(+) [RHEA:15765]
Step 7 of 7: adenosylcobinamide-GDP ribazoletransferase (EC 2.7.8.26). Genes: cobS (SAMN05421742_11718, A0A1G8FXV2)
  alpha-ribazole + adenosylcob(III)inamide-GDP = adenosylcob(III)alamin + GMP + H(+) [RHEA:16049]
  alpha-ribazole 5'-phosphate + adenosylcob(III)inamide-GDP = adenosylcob(III)alamin 5'-phosphate + GMP + H(+) [RHEA:23560]

Not placed at a step:
Other members. Genes: cobD (SAMN05421742_102325, A0A1G7WUM7), SAMN05421742_102327 (A0A1G7WWM9), cobQ (SAMN05421742_10429, A0A1G7Z7R3), SAMN05421742_105107 (A0A1G8ATS7), SAMN05421742_105109 (A0A1G8AU18), SAMN05421742_105108 (A0A1G8AU91), SAMN05421742_105106 (A0A1G8AVD1), cobQ (SAMN05421742_106136, A0A1G8BW54), SAMN05421742_11036 (A0A1G8EGR9)

Pathway: adenosylcobalamin biosynthesis (cofactor biosynthesis) in Roseospirillum parvum.
